Organism: Elizabethkingia occulta. Proteins placed by automatic annotation (unreviewed entries).

Sub-pathway: GMP from XMP (L-Gln route)
Step 1 of 1: GMP synthase (glutamine-hydrolyzing) (EC 6.3.5.2). Genes: guaA (BAZ10_12740, A0A1T3MAN3)
  XMP + L-glutamine + ATP + H2O = GMP + L-glutamate + AMP + diphosphate + 2 H(+) [RHEA:11680]

Pathway: GMP biosynthesis (purine metabolism) in Elizabethkingia occulta.
